Starch and sucrose metabolism in Anaerobranca californiensis DSM 14826
Subsystem of EMBL GEMs Anaerobranca californiensis DSM 14826, a genome-scale metabolic model of Anaerobranca californiensis DSM 14826. It holds 3 reactions and 2 genes.
The model file names no subsystems; reactions are grouped by the subsystem or pathway that their identifiers have in BiGG, VMH, KEGG or MetaCyc, so a group may be only a fragment of its pathway.

reaction | equation | compartment | EC | gene rule | PMID
Beta-fructofuranosidase | H2O + Alpha,alpha'-Trehalose 6-phosphate -> D-Fructose + D-Glucose 6-phosphate | cytosol | - | WP_072908313.1 | -
Maltose 6  phosphate glucosidase | H2O + Maltose 6'-phosphate -> D-Glucose 6-phosphate + D-Glucose | cytosol | 3.2.1.122 | WP_072908313.1 | -
Alpha glucosidase | H2O + Maltose -> 2 D-Glucose | cytosol | 3.2.1.20 | WP_072905646.1 | -

Genes: WP_072908313.1, WP_072905646.1